Pyruvate oxidation in Ammonifex degensii KC4

Genome GCF_000024605.1 (Clostridia); 3 of 10 orthologous groups present.

- PorA, Pyruvate:ferredoxin oxidoreductase or related 2-oxoacid:ferredoxin oxidoreductase, alpha subunit (COG0674; EC 1.2.7.1): ADEG_RS06995 (WP_015739364.1, 353 aa), ADEG_RS10720 (WP_015740078.1, 375 aa)
  2 oxidized [2Fe-2S]-[ferredoxin] + pyruvate + CoA = 2 reduced [2Fe-2S]-[ferredoxin] + acetyl-CoA + CO2 + H(+)
- PorB, Pyruvate:ferredoxin oxidoreductase or related 2-oxoacid:ferredoxin oxidoreductase, beta subunit (COG1013; EC 1.2.7.1): ADEG_RS06990 (WP_015739363.1, 251 aa), ADEG_RS10715 (WP_041458901.1, 254 aa)
  2 oxidized [2Fe-2S]-[ferredoxin] + pyruvate + CoA = 2 reduced [2Fe-2S]-[ferredoxin] + acetyl-CoA + CO2 + H(+)
- PorG, Pyruvate:ferredoxin oxidoreductase or related 2-oxoacid:ferredoxin oxidoreductase, gamma subunit (COG1014; EC 1.2.7.1): ADEG_RS00820 (WP_015738215.1, 217 aa), ADEG_RS06985 (WP_015739362.1, 189 aa), ADEG_RS10710 (WP_015740076.1, 185 aa)
  2 oxidized [2Fe-2S]-[ferredoxin] + pyruvate + CoA = 2 reduced [2Fe-2S]-[ferredoxin] + acetyl-CoA + CO2 + H(+)
Not found in this genome: AcoB (COG0022), AceF (COG0508), AcoA (COG1071), PorD (COG1144), PflD (COG1882), AceE (COG2609), PDC1 (COG3961)
